Urea degradation in Neobacillus notoginsengisoli

Class: Nitrogen metabolism. Proteins placed by automatic annotation (unreviewed entries).

Sub-pathway: CO(2) and NH(3) from urea (urease route)
Step 1 of 1: urease (EC 3.5.1.5). Genes: ureB (D1B31_21275, A0A417YHR2), ureC (D1B31_21270, A0A417YHS1), ureA (D1B31_21280, A0A417YHW9), ureA (D1B31_14100, A0A417YSU7), ureC (D1B31_14110, A0A417YSW8), ureB (D1B31_14105, A0A417YT15)
  urea + 2 H2O + H(+) = hydrogencarbonate + 2 NH4(+) [RHEA:20557]
